Tyrosine metabolism - Thiopseudomonas alkaliphila
KEGG pathway pbb00350
Organism: Thiopseudomonas alkaliphila (Prokaryotes > Bacteria > other Gammaproteobacteria > Thiopseudomonas)
The steps and any description are KEGG's general ones. This genome's genes are matched to them by orthology.
Class: Metabolism > Amino acid metabolism

## Reactions
* L-Tyrosine <=> 3-(4-Hydroxyphenyl)pyruvate. L-Tyrosine + 2-Oxoglutarate <=> 3-(4-Hydroxyphenyl)pyruvate + L-Glutamate (R00734, EC 2.6.1.57, 2.6.1.9). Catalysed by histidinol-phosphate aminotransferase: AKN87_03295, AKN87_03650; aromatic-amino-acid transaminase: AKN87_03970.
* 3,4-Dihydroxyphenylacetaldehyde => 3,4-Dihydroxyphenylacetate. 3,4-Dihydroxyphenylacetaldehyde + NAD+ + H2O <=> 3,4-Dihydroxyphenylacetate + NADH + H+ (R03300, EC 1.2.1.39). Catalysed by phenylacetaldehyde dehydrogenase: AKN87_05355.
* Tyramine => 4-Hydroxyphenylacetaldehyde. Tyramine + H2O + Oxygen <=> 4-Hydroxyphenylacetaldehyde + Ammonia + Hydrogen peroxide (R02382, EC 1.4.3.4). Catalysed by monoamine oxidase: AKN87_03440.
* 4-Hydroxyphenylacetaldehyde <=> 4-Hydroxyphenylacetate. 4-Hydroxyphenylacetaldehyde + NAD+ + H2O <=> 4-Hydroxyphenylacetate + NADH + H+ (R02695, EC 1.2.1.39). Catalysed by phenylacetaldehyde dehydrogenase: AKN87_05355.
* Succinate semialdehyde => Succinate. Succinate semialdehyde + NAD+ + H2O <=> Succinate + NADH + H+ (R00713, EC 1.2.1.16). Catalysed by succinate-semialdehyde dehydrogenase / glutarate-semialdehyde dehydrogenase: gabD (AKN87_09760).
* Succinate semialdehyde => Succinate. Succinate semialdehyde + NADP+ + H2O <=> Succinate + NADPH + H+ (R00714, EC 1.2.1.16, 1.2.1.79). Catalysed by succinate-semialdehyde dehydrogenase / glutarate-semialdehyde dehydrogenase: gabD.
* Dopamine => 3,4-Dihydroxyphenylacetaldehyde. Dopamine + H2O + Oxygen <=> 3,4-Dihydroxyphenylacetaldehyde + Ammonia + Hydrogen peroxide (R04300, EC 1.4.3.4). Catalysed by monoamine oxidase: AKN87_03440.
* 3-Methoxytyramine => 3-Methoxy-4-hydroxyphenylacetaldehyde. 3-Methoxytyramine + H2O + Oxygen <=> 3-Methoxy-4-hydroxyphenylacetaldehyde + Hydrogen peroxide + Ammonia (R04890, EC 1.4.3.4). Catalysed by monoamine oxidase: AKN87_03440.
* L-Noradrenaline => 3,4-Dihydroxymandelaldehyde. L-Noradrenaline + H2O + Oxygen <=> 3,4-Dihydroxymandelaldehyde + Ammonia + Hydrogen peroxide (R02532, EC 1.4.3.4). Catalysed by monoamine oxidase: AKN87_03440.
* L-Normetanephrine => 3-Methoxy-4-hydroxyphenylglycolaldehyde. L-Normetanephrine + H2O + Oxygen <=> 3-Methoxy-4-hydroxyphenylglycolaldehyde + Ammonia + Hydrogen peroxide (R04893, EC 1.4.3.4). Catalysed by monoamine oxidase: AKN87_03440.
* L-Adrenaline => 3,4-Dihydroxymandelaldehyde. L-Adrenaline + H2O + Oxygen <=> 3,4-Dihydroxymandelaldehyde + Methylamine + Hydrogen peroxide (R02919, EC 1.4.3.4). Catalysed by monoamine oxidase: AKN87_03440.
* L-Metanephrine => 3-Methoxy-4-hydroxyphenylglycolaldehyde. L-Metanephrine + H2O + Oxygen <=> 3-Methoxy-4-hydroxyphenylglycolaldehyde + Hydrogen peroxide + Methylamine (R04894, EC 1.4.3.4). Catalysed by monoamine oxidase: AKN87_03440.
* 3,4-Dihydroxyphenylethyleneglycol <=> 3,4-Dihydroxymandelaldehyde. 3,4-Dihydroxyphenylethyleneglycol + NAD+ <=> 3,4-Dihydroxymandelaldehyde + NADH + H+ (R04880, EC 1.1.1.1). Catalysed by S-(hydroxymethyl)glutathione dehydrogenase / alcohol dehydrogenase: AKN87_02130; alcohol dehydrogenase: AKN87_00850.
